Thiamine diphosphate biosynthesis in Microbacterium pseudoresistens

Class: Cofactor biosynthesis. Proteins placed by automatic annotation (unreviewed entries).

Sub-pathway: thiamine diphosphate from thiamine phosphate
Step 1 of 1: thiamine-phosphate kinase (EC 2.7.4.16). Genes: thiL (BKA02_002280, A0A7Y9JNE0)
  thiamine phosphate + ATP = thiamine diphosphate + ADP [RHEA:15913]
